A KEGG organism pathway
Organism: Francisella noatunensis subsp. noatunensis (Prokaryotes > Bacteria > other Gammaproteobacteria > Francisella)
Projected from a reference pathway through KEGG orthologs, so not all of it need apply to this organism.

## Reaction sequence 1
(1) Phosphoenolpyruvate + D-Erythrose 4-phosphate => 2-Dehydro-3-deoxy-D-arabino-heptonate 7-phosphate. Phosphoenolpyruvate + D-Erythrose 4-phosphate + H2O <=> 2-Dehydro-3-deoxy-D-arabino-heptonate 7-phosphate + Orthophosphate (R01826, EC 2.5.1.54). Catalysed by 3-deoxy-7-phosphoheptulonate synthase: FSC774_03445.
(2) 2-Dehydro-3-deoxy-D-arabino-heptonate 7-phosphate => 3-Dehydroquinate. 2-Dehydro-3-deoxy-D-arabino-heptonate 7-phosphate <=> 3-Dehydroquinate + Orthophosphate (R03083, EC 4.2.3.4). Catalysed by 3-dehydroquinate synthase: FSC774_07335.
(3) 3-Dehydroquinate <=> 3-Dehydroshikimate. 3-Dehydroquinate <=> 3-Dehydroshikimate + H2O (R03084, EC 4.2.1.10). Catalysed by 3-dehydroquinate dehydratase II: aroQ (FSC774_01575).
(4) 3-Dehydroshikimate <=> Shikimate. Shikimate + NADP+ <=> 3-Dehydroshikimate + NADPH + H+ (R02413, EC 1.1.1.25). Catalysed by shikimate dehydrogenase: aroE (FSC774_08655).
(5) Shikimate => Shikimate 3-phosphate. ATP + Shikimate <=> ADP + Shikimate 3-phosphate (R02412, EC 2.7.1.71). Catalysed by shikimate kinase: aroK (FSC774_07340).
(6) Shikimate 3-phosphate <=> 5-O-(1-Carboxyvinyl)-3-phosphoshikimate. Phosphoenolpyruvate + Shikimate 3-phosphate <=> Orthophosphate + 5-O-(1-Carboxyvinyl)-3-phosphoshikimate (R03460, EC 2.5.1.19). Catalysed by 3-phosphoshikimate 1-carboxyvinyltransferase: aroA (FSC774_02375).
(7) 5-O-(1-Carboxyvinyl)-3-phosphoshikimate => Chorismate. 5-O-(1-Carboxyvinyl)-3-phosphoshikimate <=> Chorismate + Orthophosphate (R01714, EC 4.2.3.5). Catalysed by chorismate synthase: aroC (FSC774_04790).

## Reaction sequence 2
(1) Chorismate <=> Prephenate (R01715, EC 5.4.99.5). Catalysed by chorismate mutase: aroH (FSC774_01400).
(2) Prephenate => Phenylpyruvate. Prephenate <=> Phenylpyruvate + H2O + CO2 (R01373, EC 4.2.1.51, 4.2.1.91). Catalysed by cyclohexadienyl dehydratase: FSC774_07400; prephenate dehydratase: pheA (FSC774_02260).
(3) Phenylpyruvate <=> L-Phenylalanine. L-Phenylalanine + 2-Oxoglutarate <=> Phenylpyruvate + L-Glutamate (R00694, EC 2.6.1.1, 2.6.1.9). Catalysed by aspartate aminotransferase: FSC774_01515, FSC774_07100; histidinol-phosphate aminotransferase: hisC (FSC774_03025).

## Further reactions
* Chorismate => Anthranilate. Chorismate + Ammonia <=> Anthranilate + Pyruvate + H2O (R00985, EC 4.1.3.27). Catalysed by anthranilate synthase component II: FSC774_02635.
* Chorismate => Anthranilate. Chorismate + L-Glutamine <=> Anthranilate + Pyruvate + L-Glutamate (R00986, EC 4.1.3.27). Catalysed by anthranilate synthase component II: FSC774_02635.
* N-(5-Phospho-D-ribosyl)anthranilate <=> 1-(2-Carboxyphenylamino)-1-deoxy-D-ribulose 5-phosphate (R03509, EC 5.3.1.24). Catalysed by indole-3-glycerol phosphate synthase / phosphoribosylanthranilate isomerase: trpCF (FSC774_09530).
* 1-(2-Carboxyphenylamino)-1-deoxy-D-ribulose 5-phosphate <=> Indoleglycerol phosphate. 1-(2-Carboxyphenylamino)-1-deoxy-D-ribulose 5-phosphate <=> Indoleglycerol phosphate + CO2 + H2O (R03508, EC 4.1.1.48). Catalysed by indole-3-glycerol phosphate synthase / phosphoribosylanthranilate isomerase: trpCF.
* 3-(4-Hydroxyphenyl)pyruvate <=> L-Tyrosine. L-Tyrosine + 2-Oxoglutarate <=> 3-(4-Hydroxyphenyl)pyruvate + L-Glutamate (R00734, EC 2.6.1.1, 2.6.1.9). Catalysed by aspartate aminotransferase: FSC774_01515, FSC774_07100; histidinol-phosphate aminotransferase: hisC.
* L-Arogenate => L-Phenylalanine. L-Arogenate <=> L-Phenylalanine + H2O + CO2 (R00691, EC 4.2.1.51, 4.2.1.91). Catalysed by cyclohexadienyl dehydratase: FSC774_07400; prephenate dehydratase: pheA.

## Compounds on the reference map, across all species
Phosphoenolpyruvate; L-Tryptophan; L-Phenylalanine; L-Tyrosine; Anthranilate; 5-Phospho-alpha-D-ribose 1-diphosphate; Phenylpyruvate; 3,4-Dihydroxybenzoate; Chorismate; Prephenate; D-Erythrose 4-phosphate; Quinate; D-Fructose 1,6-bisphosphate; L-Aspartate 4-semialdehyde; Indole; Shikimate; 3-Hydroxybenzoate; L-Arogenate; 3-Dehydroquinate; D-Fructose 1-phosphate; 3-(4-Hydroxyphenyl)pyruvate; 5-O-(1-Carboxyvinyl)-3-phosphoshikimate; 1-(2-Carboxyphenylamino)-1-deoxy-D-ribulose 5-phosphate; 3-Dehydroshikimate; Shikimate 3-phosphate; Indoleglycerol phosphate; N-(5-Phospho-D-ribosyl)anthranilate; 2-Dehydro-3-deoxy-D-arabino-heptonate 7-phosphate; 6-Deoxy-5-ketofructose 1-phosphate; 2-Amino-3,7-dideoxy-D-threo-hept-6-ulosonic acid; L-Homophenylalanine; 2-Oxo-4-phenylbutyric acid; 2-Benzylmalic acid; 3-Benzylmalic acid; (4R,5R)-4,5-Dihydroxycyclohexa-1(6),2-diene-1-carboxylate

Name of this pathway: Phenylalanine, tyrosine and tryptophan biosynthesis - Francisella noatunensis subsp. noatunensis
KEGG pathway fnn00400
Class: Metabolism > Amino acid metabolism

## Modules complete in this genome
* Shikimate pathway, phosphoenolpyruvate + erythrose-4P => chorismate (M00022)

## Related pathways
* Glycolysis / Gluconeogenesis; Pentose phosphate pathway; Ubiquinone and other terpenoid-quinone biosynthesis; Tyrosine metabolism; Phenylalanine metabolism; Benzoate degradation; Tryptophan metabolism; Carbon fixation by Calvin cycle; Folate biosynthesis
